Organism: Gossypium hirsutum
Source: MapMan bin assignment (PLAZA 5.0)

Genes assigned to this bin (60):
Gohir.A09G090200, Gohir.A08G133100, Gohir.A01G204600, Gohir.A10G236300, Gohir.D08G205800, Gohir.A03G191300, Gohir.A08G122000, Gohir.D09G025500, Gohir.D08G154400, Gohir.A10G188300, Gohir.D11G296300, Gohir.A12G077300, Gohir.A02G159966, Gohir.A04G122800, Gohir.A01G022000, Gohir.D03G020200, Gohir.A07G108500, Gohir.D07G042200, Gohir.A05G399533, Gohir.D12G075500, Gohir.A10G187900, Gohir.A10G092800, Gohir.A12G082500, Gohir.A07G038000, Gohir.A01G003400,
Gohir.D12G089201, Gohir.D06G084800, Gohir.A08G187500, Gohir.A10G187700, Gohir.D01G002600, Gohir.A06G085500, Gohir.D07G112300, Gohir.D04G164800, Gohir.D04G016300, Gohir.D01G194000, Gohir.A01G164200, Gohir.D13G036300, Gohir.D10G095600, Gohir.D09G090300, Gohir.D01G156100, Gohir.D04G164700, Gohir.D01G003100, Gohir.D10G195800, Gohir.A07G038100, Gohir.D08G143400, Gohir.D13G107100, Gohir.D07G226300, Gohir.D02G212200, Gohir.A09G026100, Gohir.A07G219400,
Gohir.A01G003000, Gohir.D12G033300, Gohir.D10G248100, Gohir.A05G078500, Gohir.A13G103900, Gohir.A11G282747, Gohir.A13G037900, Gohir.A04G122701, Gohir.D07G042100, Gohir.D01G020500

MapMan bin: Protein modification > protein folding > protein folding catalyst (Cyclophilin)
Identifier: 18.13.1
Parent bin: Protein modification > protein folding
